Organism: Aeromicrobium yanjiei. Proteins placed by automatic annotation (unreviewed entries).

Sub-pathway: thiamine diphosphate from thiamine phosphate
Step 1 of 1: thiamine-phosphate kinase (EC 2.7.4.16). Genes: thiL (GEV26_05995, A0A5Q2MEA2)
  thiamine phosphate + ATP = thiamine diphosphate + ADP [RHEA:15913]

Pathway: thiamine diphosphate biosynthesis (cofactor biosynthesis) in Aeromicrobium yanjiei.
